67826.48 (emmamglass/ProbioticsAndWomensHealth): Folate biosynthesis
Organism: Citrobacter sedlakii
17 reactions and 23 genes.
The model file names no subsystems; reactions are grouped by the subsystem or pathway that their identifiers have in BiGG, VMH, KEGG or MetaCyc, so a group may be only a fragment of its pathway.
Gene identifiers with a prefix, such as hco:LOKO_02855, appear to be sequence matches in KEGG and can belong to other species.

1. Aminodeoxychorismate Synthase (rxn20499_c), EC 2.6.1.85
   L-Glutamine + Chorismate ⇌ ADC + L-Glutamate  (cytosol)
   Genes: hco:LOKO_02855 or cir:C2U53_24110 or rha:RHA1_ro06665 or cro:ROD_44491

2. 7,8-dihydrofolate synthetase (rxn19488_c), EC 6.3.2.12, 6.3.2.17
   ATP + L-Glutamate + Dihydropteroate → ADP + Phosphate + H+ + Dihydrofolate  (cytosol)
   Genes: cro:ROD_27271

3. Aminodeoxychorismate Lyase (rxn19071_c), EC 4.1.3.38
   ADC → Pyruvate + H+ + ABEE  (cytosol)
   Genes: cro:ROD_11581

4. (2-amino-4-hydroxy-7,8-dihydropteridin-6-yl)methyl-diphosphate:4-aminobenzoate 2-amino-4-hydroxydihydropteridine-6-methenyltransferase (rxn30380_c), EC 2.5.1.15
   ABEE + 2-Amino-4-hydroxy-6-hydroxymethyl-7-8-dihydropteridinediphosphate → Dihydropteroate + PPi  (cytosol)
   Genes: ecle:ECNIH2_24645 or ecv:APECO1_O1R95 or eun:pUMNK88_135 or caf:AL524_23895

5. 2-Amino-4-hydroxy-6-hydroxymethyl-7,8-dihydropteridine:4- (rxn30369_c), EC 2.5.1.15
   6-hydroxymethyl dihydropterin + ABEE ⇌ H2O + Dihydropteroate  (cytosol)
   Genes: ecle:ECNIH2_24645 or ecv:APECO1_O1R95 or eun:pUMNK88_135 or caf:AL524_23895

6. Gtp 8,9-Hydrolase (rxn00302_c), EC 3.5.4.16
   H2O + GTP → Formamidopyrimidine nucleoside triphosphate + H+  (cytosol)
   Genes: cko:CKO_00638 or ruk:A4V00_00365

7. Formamidopyrimidine Nucleoside Triphosphate Amidohydrolase (rxn03419_c), EC 3.5.4.16
   H2O + Formamidopyrimidine nucleoside triphosphate ⇌ 2,5-Diaminopyrimidine nucleoside triphosphate + Formate + H+  (cytosol)
   Genes: cko:CKO_00638 or ruk:A4V00_00365

8. 2,5-Diaminopyrimidine Nucleoside Triphosphate Mutase (rxn03421_c), EC 3.5.4.16
   2,5-Diaminopyrimidine nucleoside triphosphate ⇌ 2,5-Diamino-6-(5'-triphosphoryl-3',4'-trihydroxy-2'-oxopentyl)- amino-4-oxopyrimidine  (cytosol)
   Genes: cko:CKO_00638 or ruk:A4V00_00365

9. 2-Amino-4-Hydroxy-6-(Erythro-1,2,3-Trihydroxypropyl) Dihydropteridine Triphosphate Hydrolase (rxn03174_c), EC 3.5.4.16
   2,5-Diamino-6-(5'-triphosphoryl-3',4'-trihydroxy-2'-oxopentyl)- amino-4-oxopyrimidine → H2O + 7,8-Dihydroneopterin 3'-triphosphate  (cytosol)
   Genes: cko:CKO_00638 or ruk:A4V00_00365

10. 2-Amino-4-Hydroxy-6-(Erythro-1,2,3-Trihydroxypropyl) Dihydropteridine Triphosphate Phosphohydrolase (Alkaline Optimum) (rxn03167_c), EC 3.1.3.1
   7,8-Dihydroneopterin 3'-triphosphate + 3 H2O → Dihydroneopterin + 3 Phosphate + 2 H+  (cytosol)
   Genes: llm:llmg_1854 or bba:Bd3653

11. Dihydroneopterin Aldolase (rxn30368_c), EC 4.1.2.25
   Dihydroneopterin ⇌ Glycolaldehyde + 6-hydroxymethyl dihydropterin  (cytosol)
   Genes: cro:ROD_36031 or pbf:CFX0092_A3388

12. 2-amino-4-hydroxy-6-hydroxymethyldihydropteridine diphosphokinase (rxn30396_c), EC 2.7.6.3
   ATP + 6-hydroxymethyl dihydropterin ⇌ AMP + 2 H+ + 2-Amino-4-hydroxy-6-hydroxymethyl-7-8-dihydropteridinediphosphate  (cytosol)
   Genes: cro:ROD_01461

13. 2-Amino-4-Hydroxy-6-(Erythro-1,2,3-Trihydroxypropyl) Dihydropteridine Triphosphate Lyase (rxn02986_c), EC 4.2.3.12
   7,8-Dihydroneopterin 3'-triphosphate ⇌ 6-Pyruvoyltetrahydropterin + Triphosphate  (cytosol)
   Genes: ect:ECIAI39_2947

14. 7,8-Dihydroneopterin 3'-Triphosphate Acetaldehyde-Lyase (6-Carboxy-5,6,7,8-Tetrahydropterin And Triphosphate-Forming) (rxn16806_c), EC 4.1.2.50
   H2O + 7,8-Dihydroneopterin 3'-triphosphate ⇌ 2-amino-4-oxo-3,4,5,6,7,8-hexahydropteridine-6-carboxylate + Acetaldehyde + H+ + Triphosphate  (cytosol)
   Genes: ect:ECIAI39_2947

15. Dihydroneopterin triphosphate pyrophosphatase (rxn03173_c), EC 3.6.1.-, 3.6.1.67
   H2O + 7,8-Dihydroneopterin 3'-triphosphate → Dihydroneopterin phosphate + PPi + H+  (cytosol)
   Genes: cro:ROD_19061 or atw:C0099_04390

16. 7-carboxy-7-carbaguanine:ammonia ligase (ADP-forming) (rxn16824_c), EC 6.3.4.20
   2-amino-4-oxo-4,7-dihydro-3H-pyrrolo[2,3-d]pyrimidine-5-carboxylate + ATP + NH3 → 7-Cyano-7-deazaguanine + H2O + ADP + Phosphate + H+  (cytosol)
   Genes: cwe:CO701_16510

17. Molybdenum Cofactor Biosynthesis Protein 1 (rxn24829_c), EC 4.1.99.18
   H2O + GTP → 8-amino-2,12,12-trihydroxy-4,4a,5a,6,9,10,11,11a,12,12a-decahydro-[1,3,2]dioxaphosphinino[4',5':5,6]pyrano[3,2-g]pteridine 2-oxide + PPi + H+  (cytosol)
   Genes: mtuh:I917_06110 or cro:ROD_07821

Genes: llm:llmg_1854, bba:Bd3653, ect:ECIAI39_2947, ecle:ECNIH2_24645, ecv:APECO1_O1R95, eun:pUMNK88_135, caf:AL524_23895, cro:ROD_01461, hco:LOKO_02855, cir:C2U53_24110, rha:RHA1_ro06665, cro:ROD_44491, cro:ROD_19061, atw:C0099_04390, cko:CKO_00638, ruk:A4V00_00365, cro:ROD_11581, cwe:CO701_16510, cro:ROD_36031, pbf:CFX0092_A3388, mtuh:I917_06110, cro:ROD_07821, cro:ROD_27271